One subsystem of EMBL GEMs Malonomonas rubra DSM 5091, a genome-scale metabolic model of Malonomonas rubra DSM 5091: 77 reactions and 50 genes.
The model file names no subsystems; reactions are grouped by the subsystem or pathway that their identifiers have in BiGG, VMH, KEGG or MetaCyc, so a group may be only a fragment of its pathway.

- Adenosine + H+ + H2O → Inosine + Ammonium in the cytosol. Adenosine deaminase (EC 3.5.4.4), encoded by WP_072904711.1.
- Inosine + Phosphate ⇌ Hypoxanthine + Alpha-D-Ribose 1-phosphate in the cytosol. Purine-nucleoside phosphorylase (Inosine) (EC 2.4.2.15), encoded by WP_084091722.1.
- Hypoxanthine + 5-Phospho-alpha-D-ribose 1-diphosphate → IMP + Diphosphate in the cytosol. Hypoxanthine phosphoribosyltransferase (Hypoxanthine) (EC 2.4.2.8), encoded by WP_072909660.1.
- Deoxyinosine + Phosphate ⇌ 2-Deoxy-D-ribose 1-phosphate + Hypoxanthine in the cytosol. Purine-nucleoside phosphorylase (Deoxyinosine) (EC 2.4.2.4), encoded by WP_084091722.1.
- Deoxyuridine + Phosphate ⇌ 2-Deoxy-D-ribose 1-phosphate + Uracil in the cytosol. Deoxyuridine phosphorylase (EC 2.4.2.4), encoded by WP_084091722.1.
- Deoxyadenosine + Phosphate ⇌ 2-Deoxy-D-ribose 1-phosphate + Adenine in the cytosol. Purine-nucleoside phosphorylase (Deoxyadenosine) (EC 2.4.2.1), encoded by WP_084091722.1.
- Deoxyguanosine + Phosphate ⇌ 2-Deoxy-D-ribose 1-phosphate + Guanine in the cytosol. Purine-nucleoside phosphorylase (Deoxyguanosine) (EC 2.4.2.4), encoded by WP_084091722.1.
- Guanine + 5-Phospho-alpha-D-ribose 1-diphosphate → GMP + Diphosphate in the cytosol. Guanine phosphoribosyltransferase (EC 2.4.2.8), encoded by WP_072909660.1.
- ATP + GMP ⇌ ADP + GDP in the cytosol. Guanylate kinase (GMP:ATP) (EC 2.7.4.8), encoded by WP_072905733.1.
- Guanosine + Phosphate ⇌ Guanine + Alpha-D-Ribose 1-phosphate in the cytosol. Purine-nucleoside phosphorylase (Guanosine) (EC 2.4.2.15), encoded by WP_084091722.1.
- Adenosine + Phosphate ⇌ Adenine + Alpha-D-Ribose 1-phosphate in the cytosol. Purine-nucleoside phosphorylase (Adenosine) (EC 2.4.2.1), encoded by WP_084091722.1.
- Adenine + 5-Phospho-alpha-D-ribose 1-diphosphate → AMP + Diphosphate in the cytosol. Adenine phosphoribosyltransferase (EC 2.4.2.8), encoded by WP_072905465.1.
- Phosphate + Xanthosine ⇌ Alpha-D-Ribose 1-phosphate + Xanthine in the cytosol. Purine-nucleoside phosphorylase (Xanthosine) (EC 2.4.2.1), encoded by WP_084091722.1.
- Phosphate + Uridine ⇌ Alpha-D-Ribose 1-phosphate + Uracil in the cytosol. Pyrimidine-nucleoside phosphorylase (uracil) (EC 2.4.2.3), encoded by WP_072909169.1.
- 5-Phospho-alpha-D-ribose 1-diphosphate + Uracil → Diphosphate + UMP in the cytosol. Uracil phosphoribosyltransferase (EC 2.4.2.9), encoded by WP_072906663.1 or WP_072910074.1.
- H2O + UMP → Phosphate + Uridine in the cytosol. 5'-nucleotidase (UMP) (EC 3.1.3.5), encoded by WP_072906907.1.
- ATP + UMP ⇌ ADP + UDP in the cytosol. UMP kinase (EC 2.7.4.4), encoded by WP_072904943.1.
- 5-Phospho-alpha-D-ribose 1-diphosphate + Xanthine → Diphosphate + Xanthosine 5'-phosphate in the cytosol. Xanthine phosphoribosyltransferase (EC 2.4.2.8), encoded by WP_072906735.1.
- AMP + ATP ⇌ 2 ADP in the cytosol. Adenylate kinase (EC 2.7.4.3), encoded by WP_072909925.1.
- AMP + GTP ⇌ ADP + GDP in the cytosol. Adentylate kinase (GTP) (EC 2.7.4.4), encoded by WP_072909925.1.
- ATP → CAMP + Diphosphate in the cytosol. Adenylate cyclase (EC 4.6.1.1), encoded by WP_084091870.1.
- CAMP + H2O → AMP + H+ in the cytosol. 3',5'-cyclic-nucleotide phosphodiesterase (EC 3.1.4.53), encoded by WP_072909635.1.
- Adenosine + ATP → ADP + AMP + H+ in the cytosol. Adenosine kinase (EC 2.7.1.74), encoded by WP_072905658.1 or WP_072909925.1.
- ATP + H+ + H2O → ITP + Ammonium in the cytosol. ATP amine hydrolysis (spontaneous) (EC 3.5.4.18), spontaneous (no gene).
- AMP + ITP ⇌ ADP + IDP in the cytosol. Adentylate kinase (ITP), encoded by WP_072909925.1.
- H2O + ITP → H+ + IDP + Phosphate in the cytosol. Nucleoside-triphosphatase (ITP) (EC 3.6.1.5), encoded by WP_072908718.1.
- H2O + ITP → H+ + IMP + Diphosphate in the cytosol. Nucleoside triphosphate pyrophosphorylase (itp) (EC 3.6.1.8), encoded by WP_072905529.1.
- Cytosine + H+ + H2O → Ammonium + Uracil in the cytosol. Cytosine deaminase (EC 3.5.4.1), encoded by WP_072908242.1.
- ATP + CMP ⇌ ADP + CDP in the cytosol. Cytidylate kinase (CMP) (EC 2.7.4.25), encoded by WP_084091694.1.
- ATP + CDP ⇌ ADP + CTP in the cytosol. Nucleoside-diphosphate kinase (ATP:CDP) (EC 2.7.4.6), encoded by WP_072905664.1.
- CTP + H2O → CDP + H+ + Phosphate in the cytosol. Nucleoside-triphosphatase (CTP) (EC 3.6.1.5), encoded by WP_072908718.1.
- CDP + Reduced thioredoxin → DCDP + H2O + Oxidized thioredoxin in the cytosol. Ribonucleoside-diphosphate reductase (CDP) (EC 1.17.4.1), encoded by WP_072904722.1 or WP_072906899.1.
- ATP + DCMP ⇌ ADP + DCDP in the cytosol. Cytidylate kinase (dCMP) (EC 2.7.4.25), encoded by WP_084091694.1.
- ATP + DCDP ⇌ ADP + DCTP in the cytosol. Nucleoside-diphosphate kinase (ATP:dCDP) (EC 2.7.4.6), encoded by WP_072905664.1.
- DCTP + H2O → DCMP + H+ + Diphosphate in the cytosol. Nucleoside triphosphate pyrophosphorylase (dctp) (EC 3.6.1.65), encoded by WP_072905529.1.
- CTP + H2O → CMP + H+ + Diphosphate in the cytosol. Nucleoside triphosphate pyrophosphorylase (ctp) (EC 3.6.1.8), encoded by WP_072905529.1.
- CTP + Reduced thioredoxin → DCTP + H2O + Oxidized thioredoxin in the cytosol. Ribonucleoside triphosphate reductase  CTP (EC 1.17.4.2), encoded by WP_072910048.1.
- Deoxycytidine + H+ + H2O → Deoxyuridine + Ammonium in the cytosol. Deoxycytidine deaminase (EC 3.5.4.5), no gene assigned.
- ATP + Deoxyuridine → ADP + DUMP + H+ in the cytosol. Deoxyuridine kinase (ATP:Deoxyuridine) (EC 2.7.1.21), encoded by WP_072906054.1.
- DUMP + 5,10-Methylenetetrahydrofolate → 7,8-Dihydrofolate + DTMP in the cytosol. Thymidylate synthase (EC 2.1.1.45), encoded by WP_072906792.1 or WP_072908953.1.
- ATP + DTMP ⇌ ADP + DTDP in the cytosol. DTMP kinase (EC 2.7.4.9), encoded by WP_072905574.1.
- ATP + DTDP ⇌ ADP + DTTP in the cytosol. Nucleoside-diphosphate kinase (ATP:dTDP) (EC 2.7.4.6), encoded by WP_072905664.1.
- DTTP + H2O → DTMP + H+ + Diphosphate in the cytosol. Nucleoside triphosphate pyrophosphorylase (dttp) (EC 3.6.1.19), encoded by WP_072905529.1.
- 2 GTP → 2 Diphosphate + Cyclic diguanosine monophosphate in the cytosol. Diguanylate cyclase, encoded by WP_072904828.1 or WP_072905072.1 or WP_072905179.1 or WP_072905747.1 or WP_072907000.1 or WP_072907633.1 or WP_072908650.1 or WP_072908724.1 or WP_072908828.1 or WP_072908865.1 or WP_072909513.1 or WP_072909844.1 or WP_072909856.1 or WP_084091642.1 or WP_084091801.1 or WP_084091815.1.
- GTP + 2 H2O → GMP + 2 H+ + 2 Phosphate in the cytosol. GTP diphosphohydrolase (EC 3.6.1.5), encoded by WP_072905449.1.
- GTP + H+ + H2O → Ammonium + XTP in the cytosol. GTP amine hydrolysis (spontaneous), spontaneous (no gene).
- H2O + XTP → H+ + Diphosphate + Xanthosine 5'-phosphate in the cytosol. Nucleoside triphosphate pyrophosphorylase (xtp) (EC 3.6.1.66), encoded by WP_072905666.1.
- GTP → 3',5'-Cyclic GMP + Diphosphate in the cytosol. Guanylate cyclase (EC 4.6.1.2), encoded by WP_084091870.1.
- 3',5'-Cyclic GMP + H2O → GMP + H+ in the cytosol. 3',5'-cyclic-nucleotide phosphodiesterase (EC 3.1.4.35), encoded by WP_072909635.1.
- H2O + 5-Phosphoguanylyl(3->5)guanosine → 2 GMP + H+ in the cytosol. Linear diguanylate phosphodiesterase, no gene assigned.
- ATP + GDP ⇌ ADP + GTP in the cytosol. Nucleoside-diphosphate kinase (ATP:GDP) (EC 2.7.4.6), encoded by WP_072905664.1.
- ATP + UDP ⇌ ADP + UTP in the cytosol. Nucleoside-diphosphate kinase (ATP:UDP) (EC 2.7.4.6), encoded by WP_072905664.1.
- H2O + UTP → H+ + Diphosphate + UMP in the cytosol. Nucleoside triphosphate pyrophosphorylase (utp) (EC 3.6.1.8), encoded by WP_072905529.1.
- Reduced thioredoxin + UTP → DUTP + H2O + Oxidized thioredoxin in the cytosol. Ribonucleoside triphosphate reductase  UTP (EC 1.17.4.2), encoded by WP_072910048.1.
- DUTP + H2O → DUMP + H+ + Diphosphate in the cytosol. DUTP diphosphatase (EC 3.6.1.23), encoded by WP_072905529.1 or WP_072909270.1.
- ATP + DUDP ⇌ ADP + DUTP in the cytosol. Nucleoside-diphosphate kinase (ATP:dUDP) (EC 2.7.4.6), encoded by WP_072905664.1.
- ATP + H+ + Nicotinate D-ribonucleotide ⇌ Deamino-NAD+ + Diphosphate in the cytosol. Nicotinate-nucleotide adenylyltransferase (EC 2.7.7.18), encoded by WP_072907556.1.
- CMP + H2O → Cytidine + Phosphate in the cytosol. 5'-nucleotidase (CMP) (EC 3.1.3.91), encoded by WP_072906907.1.
- GTP + H2O → GDP + H+ + Phosphate in the cytosol. Nucleoside-triphosphatase (GTP) (EC 3.6.5.6), encoded by WP_072908718.1.
- GTP + H2O → GMP + H+ + Diphosphate in the cytosol. Nucleoside triphosphate pyrophosphorylase (gtp) (EC 3.6.1.8), encoded by WP_072905529.1 or WP_072909610.1.
- ATP + H2O → AMP + H+ + Diphosphate in the cytosol. Nucleoside triphosphate pyrophosphorylase (atp) (EC 3.6.1.8), encoded by WP_072905529.1.
- ADP + Reduced thioredoxin → DADP + H2O + Oxidized thioredoxin in the cytosol. Ribonucleoside-diphosphate reductase (ADP) (EC 1.17.4.1), encoded by WP_072904722.1 or WP_072906899.1.
- ATP + DAMP ⇌ ADP + DADP in the cytosol. Deoxyadenylate kinase (EC 2.7.4.3), encoded by WP_072905695.1 or WP_072909925.1.
- ATP + DADP ⇌ ADP + DATP in the cytosol. Nucleoside-diphosphate kinase (ATP:dADP) (EC 2.7.4.6), encoded by WP_072905664.1.
- DATP + H+ + H2O → DITP + Ammonium in the cytosol. DATP amine hydrolysis (spontaneous), spontaneous (no gene).
- DITP + H2O → DIMP + H+ + Diphosphate in the cytosol. Nucleoside triphosphate pyrophosphorylase (ditp) (EC 3.6.1.66), encoded by WP_072905529.1 or WP_072905666.1.
- DIMP + H2O → Deoxyinosine + Phosphate in the cytosol. 5'-nucleotidase (dIMP), no gene assigned.
- DATP + H2O → DAMP + H+ + Diphosphate in the cytosol. Nucleoside triphosphate pyrophosphorylase (datp) (EC 3.6.1.19), encoded by WP_072905529.1.
- GDP + Reduced thioredoxin → DGDP + H2O + Oxidized thioredoxin in the cytosol. Ribonucleoside-diphosphate reductase (GDP) (EC 1.17.4.1), encoded by WP_072904722.1 or WP_072906899.1.
- ATP + DGMP ⇌ ADP + DGDP in the cytosol. Deoxyguanylate kinase (dGMP:ATP) (EC 2.7.4.8), encoded by WP_072905733.1.
- ATP + DGDP ⇌ ADP + DGTP in the cytosol. Nucleoside-diphosphate kinase (ATP:dGDP) (EC 2.7.4.6), encoded by WP_072905664.1.
- DGTP + H2O → DGMP + H+ + Diphosphate in the cytosol. Nucleoside triphosphate pyrophosphorylase (dgtp) (EC 3.6.1.19), encoded by WP_072905529.1 or WP_072909610.1.
- DGTP + H2O → Deoxyguanosine + Inorganic triphosphate in the cytosol. Nucleoside triphosphate tripolyhydrolase (EC 3.1.5.1), encoded by WP_072909188.1.
- Reduced thioredoxin + UDP → DUDP + H2O + Oxidized thioredoxin in the cytosol. Ribonucleoside-diphosphate reductase (UDP) (EC 1.17.4.1), encoded by WP_072904722.1 or WP_072906899.1.
- ATP + Reduced thioredoxin → DATP + H2O + Oxidized thioredoxin in the cytosol. Ribonucleoside triphosphate reductase  ATP (EC 1.17.4.2), encoded by WP_072910048.1.
- GTP + Reduced thioredoxin → DGTP + H2O + Oxidized thioredoxin in the cytosol. Ribonucleoside triphosphate reductase  GTP (EC 1.17.4.2), encoded by WP_072910048.1.
- ATP + Thymidine → ADP + DTMP + H+ in the cytosol. Thymidine kinase (ATP:thymidine) (EC 2.7.1.21), encoded by WP_072906054.1.

Subsystem: Nucleotide Salvage Pathway